A KEGG organism pathway
Organism: Pseudomonas abietaniphila (Prokaryotes > Bacteria > other Gammaproteobacteria > Pseudomonas)
Projected from a reference pathway through KEGG orthologs, so not all of it need apply to this organism.
Only part of this genome's gene assignments is listed here.

[Genes]
  polA (ABDX87_13435): DNA polymerase I [K02335; EC 2.7.7.7]
  uvrB (ABDX87_24220): excinuclease ABC subunit B [K03702]

Name of this pathway: Nucleotide excision repair - Pseudomonas abietaniphila
KEGG pathway pabn03420
Class: Genetic Information Processing > Replication and repair
